Antigen activates B Cell Receptor (BCR) leading to generation of second messengers

Organism: Canis familiaris
Source: Reactome R-CFA-983695

Inferred computationally, by protein orthology, from the curated human pathway; names of forms and residue numbers follow that pathway's proteins.

Parent pathway: B Cell Activation

References, PMID: 18596693, 15489917, 9468499, 18187424, 8306975, 9697839, 7688784, 1375264, 10770799, 20192804, 19249086, 7592958, 20206686, 1550550, 7524079, 15161916, 11226282, 803528, 15509800, 10648173, 7929028, 18818202, 1376928, 11606584, 6335036, 1081164, 7927516, 12456653, 1702903, 8163536, 11901194, 16849466, 7538118, 9341187, 8918697, 4589993, 8580068, 19065780, 2011584

Steps, following the curated links (steps without a link are placed after those that make their inputs):

1. SYK binds the activated BCR
Equation: Antigen:p-BCR [plasma membrane] + SYK [cytosol] → Antigen:p-BCR:SYK [plasma membrane]
Where:
  Antigen:p-BCR = complex of p-BCR, Antigen
  p-BCR = complex of Homologues of p-Y188,Y199-CD79A, IgD, phospho-CD79B
  Homologues of p-Y188,Y199-CD79A = any of phospho-CD79A
  phospho-CD79A: with O4'-phospho-L-tyrosine at 188, O4'-phospho-L-tyrosine at 199
  IgD = complex of 2 Ghost homologue of Ig Antibody Light Chain, 2 IgD Heavy Chain
  IgD Heavy Chain = complex of IGHM, Ig Heavy Chain V Region
  Ig Heavy Chain V Region = any of A0A8I3PVG3, Ig heavy chain V-I region HG3 homologue A0A8I3PVG3, Ig heavy chain V-II region ARH-77 homologue A0A8I3P1N5, A0A8I3P1N5, Homologues of Ig heavy chain V-III region BRO, Homologues of IgH heavy chain V-III region VH26 precursor
  Homologues of Ig heavy chain V-III region BRO = any of A0A8I3NWR3, A0A8I3P2M2, A0A8I3P3T7, A0A8I3P4X4, A0A8I3P4Y5, A0A8I3P6V2, A0A8I3P941, A0A8I3PD67, A0A8I3PDU9, A0A8I3PL11, A0A8I3PQA6, A0A8I3PT15, A0A8I3PTN6, A0A8I3PUA5, A0A8I3PUN5, A0A8I3PUP2, A0A8I3PUS1, A0A8I3PV91, A0A8I3PVB5, A0A8I3PVC4, A0A8I3PWK4, A0A8I3PXN9, A0A8I3PXQ9, A0A8I3PYF1, A0A8I3Q5E2, A0A8I3QCV8, A0A8I3QD99, A0A8I3QE86, A0A8I3QF04, A0A8I3S0G9, A0A8I3S0K3, A0A8I3S6H5, A0A8I3S9C3, A0A8I3SAS3, A0A8I3SAS7
  Homologues of IgH heavy chain V-III region VH26 precursor = any of IgH  heavy chain V-III region VH26 precursor homologue A0A8I3NWR3, IgH  heavy chain V-III region VH26 precursor homologue A0A8I3P2M2, IgH  heavy chain V-III region VH26 precursor homologue A0A8I3P3T7, IgH  heavy chain V-III region VH26 precursor homologue A0A8I3P4X4, IgH  heavy chain V-III region VH26 precursor homologue A0A8I3P4Y5, IgH  heavy chain V-III region VH26 precursor homologue A0A8I3P6V2, IgH  heavy chain V-III region VH26 precursor homologue A0A8I3P941, IgH  heavy chain V-III region VH26 precursor homologue A0A8I3PD67, IgH  heavy chain V-III region VH26 precursor homologue A0A8I3PDU9, IgH  heavy chain V-III region VH26 precursor homologue A0A8I3PL11, IgH  heavy chain V-III region VH26 precursor homologue A0A8I3PQA6, IgH  heavy chain V-III region VH26 precursor homologue A0A8I3PT15, IgH  heavy chain V-III region VH26 precursor homologue A0A8I3PTN6, IgH  heavy chain V-III region VH26 precursor homologue A0A8I3PUA5, IgH  heavy chain V-III region VH26 precursor homologue A0A8I3PUN5, IgH  heavy chain V-III region VH26 precursor homologue A0A8I3PUP2, IgH  heavy chain V-III region VH26 precursor homologue A0A8I3PUS1, IgH  heavy chain V-III region VH26 precursor homologue A0A8I3PV91, IgH  heavy chain V-III region VH26 precursor homologue A0A8I3PVB5, IgH  heavy chain V-III region VH26 precursor homologue A0A8I3PVC4, IgH  heavy chain V-III region VH26 precursor homologue A0A8I3PWK4, IgH  heavy chain V-III region VH26 precursor homologue A0A8I3PXN9, IgH  heavy chain V-III region VH26 precursor homologue A0A8I3PXQ9, IgH  heavy chain V-III region VH26 precursor homologue A0A8I3PYF1, IgH  heavy chain V-III region VH26 precursor homologue A0A8I3Q5E2, IgH  heavy chain V-III region VH26 precursor homologue A0A8I3QCV8, IgH  heavy chain V-III region VH26 precursor homologue A0A8I3QD99, IgH  heavy chain V-III region VH26 precursor homologue A0A8I3QE86, IgH  heavy chain V-III region VH26 precursor homologue A0A8I3QF04, IgH  heavy chain V-III region VH26 precursor homologue A0A8I3S0G9, IgH  heavy chain V-III region VH26 precursor homologue A0A8I3S0K3, IgH  heavy chain V-III region VH26 precursor homologue A0A8I3S6H5, IgH  heavy chain V-III region VH26 precursor homologue A0A8I3S9C3, IgH  heavy chain V-III region VH26 precursor homologue A0A8I3SAS3, IgH  heavy chain V-III region VH26 precursor homologue A0A8I3SAS7
  phospho-CD79B: with O4'-phospho-L-tyrosine at 196, O4'-phospho-L-tyrosine at 207
  Antigen:p-BCR:SYK = complex of Antigen:p-BCR, SYK
References, PMID: 18818202, 8163536, 7592958, 7538118
Leads to: step 2

2. SYK autophosphorylates at the activated BCR
Equation: 6 ATP [cytosol] + Antigen:p-BCR:SYK [plasma membrane] → Antigen:p-BCR:p-SYK [plasma membrane] + 6 ADP [cytosol]
Catalyst: Antigen:p-BCR:p-SYK [plasma membrane], protein tyrosine kinase activity (active unit: p-6Y-SYK) (EC 2.7.10.2)
Inhibitors (-): PTPN6:p-Y762,807,822-CD22:Antigen:p-BCR [plasma membrane]
Where:
  Antigen:p-BCR:p-SYK = complex of p-6Y-SYK, Antigen:p-BCR
  p-6Y-SYK: with O4'-phospho-L-tyrosine at 348, O4'-phospho-L-tyrosine at 352, O4'-phospho-L-tyrosine at 525, O4'-phospho-L-tyrosine at 526, O4'-phospho-L-tyrosine at 131, O4'-phospho-L-tyrosine at 323
  PTPN6:p-Y762,807,822-CD22:Antigen:p-BCR = complex of PTPN6, p-Y762,807,822-CD22:Antigen:p-BCR
  p-Y762,807,822-CD22:Antigen:p-BCR = complex of Antigen:p-BCR, phospho-CD22
  phospho-CD22: with O4'-phospho-L-tyrosine at 762, O4'-phospho-L-tyrosine at 807, O4'-phospho-L-tyrosine at 822
References, PMID: 10648173, 21469132, 18818202, 8163536, 16849466, 7538118, 18052078, 18006696
Leads to: step 3

3. p-6Y-SYK phosphorylates BLNK (SLP65)
Equation: Antigen:p-BCR:p-SYK [plasma membrane] + BLNK:GRB2:SOS1:CIN85 [cytosol] + 5 ATP [cytosol] → Antigen:p-BCR:p-SYK:p-BLNK:CIN85:GRB2:SOS1 [plasma membrane] + 5 ADP [cytosol]
Catalyst: Antigen:p-BCR:p-SYK [plasma membrane], protein tyrosine kinase activity (active unit: p-6Y-SYK) (EC 2.7.10.2)
Where:
  BLNK:GRB2:SOS1:CIN85 = complex of SH3KBP1, BLNK, SOS1, GRB2-1
  Antigen:p-BCR:p-SYK:p-BLNK:CIN85:GRB2:SOS1 = complex of Antigen:p-BCR:p-SYK, p-BLNK:GRB2:SOS1:CIN85
  p-BLNK:GRB2:SOS1:CIN85 = complex of SH3KBP1, GRB2-1, SOS1, p-5Y-BLNK
  p-5Y-BLNK: with O4'-phospho-L-tyrosine at 72, O4'-phospho-L-tyrosine at 84, O4'-phospho-L-tyrosine at 96, O4'-phospho-L-tyrosine at 178, O4'-phospho-L-tyrosine at 189
References, PMID: 12456653, 11909947, 9705962, 11449366, 11071869, 9697839, 9341187, 21822214, 19372136
Leads to: step 4

4. Phosphorylated BLNK (SLP65, in Antigen:p-BCR:p-SYK:p-BLNK:CIN85:GRB2:SOS1) binds BTK, PLCG2, VAV1, NCK1
Equation: Antigen:p-BCR:p-SYK:p-BLNK:CIN85:GRB2:SOS1 [plasma membrane] + 2 PIP3 [plasma membrane] + BTK [cytosol] + NCK1 [cytosol] + PLCG2 [cytosol] + VAV1 [cytosol] → Antigen:p-BCR:p-SYK:p-BLNK:CIN85:GRB2:SOS1:BTK:NCK1:VAV1:PLCG2 [plasma membrane]
Where:
  PIP3 = 1-phosphatidyl-1D-myo-inositol 3,4,5-trisphosphate(7-)
  Antigen:p-BCR:p-SYK:p-BLNK:CIN85:GRB2:SOS1:BTK:NCK1:VAV1:PLCG2 = complex of Antigen:p-BCR:p-SYK:p-BLNK:CIN85:GRB2:SOS1, PLCG2:PIP3, NCK1, BTK:PIP3, VAV1
  PLCG2:PIP3 = complex of PIP3, PLCG2
  BTK:PIP3 = complex of PIP3, BTK
References, PMID: 12456653, 9705962, 11226282, 9697839, 10556826, 21822214, 10498607

5. BTK binds BTK inhibitors
Equation: BTK inhibitors [extracellular region] + Antigen:p-BCR:p-SYK:p-BLNK:CIN85:GRB2:SOS1:BTK:NCK1:VAV1:PLCG2 [plasma membrane] → BTK:BTK inhibitors [plasma membrane]
Where:
  BTK inhibitors = any of acalabrutinib, ibrutinib, spebrutinib, tirabrutinib, zanubrutinib
  acalabrutinib = acalabrutinib [Guide to Pharmacology:8912]
  ibrutinib = ibrutinib [Guide to Pharmacology:6912]
  spebrutinib = spebrutinib [Guide to Pharmacology:7837]
  tirabrutinib = tirabrutinib [Guide to Pharmacology:9265]
  zanubrutinib = zanubrutinib [Guide to Pharmacology:9861]
  BTK:BTK inhibitors = complex of BTK inhibitors, Antigen:p-BCR:p-SYK:p-BLNK:CIN85:GRB2:SOS1:BTK:NCK1:VAV1:PLCG2
References, PMID: 26755518, 22180443, 31865062, 32503877, 26641137

6. p-CD19:VAV binds PI3K and GRB2
Equation: p-CD19:VAV1 [plasma membrane] + PIK3CD:PIK3R1 [cytosol] + GRB2-1 [cytosol] → CD19 Signalosome [plasma membrane]
Where:
  p-CD19:VAV1 = complex of p-6Y-CD19, VAV1
  p-6Y-CD19: with O4'-phospho-L-tyrosine at 348, O4'-phospho-L-tyrosine at 378, O4'-phospho-L-tyrosine at 409, O4'-phospho-L-tyrosine at 439, O4'-phospho-L-tyrosine at 500, O4'-phospho-L-tyrosine at 531
  PIK3CD:PIK3R1 = complex of PIK3CD, PIK3R1
  CD19 Signalosome = complex of p-6Y-CD19, GRB2-1, PIK3CD:PIK3R1, VAV1
References, PMID: 10706702, 7687428, 15187135, 7528218, 7687539, 7691807
Leads to: step 7

7. CD19 Signalosome phosphorylates PI(4,5)P2 forming PI(3,4,5)P3
Equation: PIP2 → PIP3
Takes place in: plasma membrane
Catalyst: CD19 Signalosome, 1-phosphatidylinositol-4,5-bisphosphate 3-kinase activity (active unit: PIK3CD:PIK3R1) (EC 2.7.1.153)
Where:
  PIP2 = 1-phosphatidyl-1D-myo-inositol 4,5-bisphosphate(5-)
References, PMID: 11042164, 18025150, 1372019, 9235916, 9382888
Leads to: step 12
Leads on, in another pathway, to: PIP3 recruits PDPK1 to the membrane (in GPVI-mediated activation cascade)

8. STIM1 oligomerizes
Equation: 2 STIM1:Calcium [endoplasmic reticulum membrane] → STIM1 Dimer [endoplasmic reticulum membrane] + 2 Ca2+ [cytosol]
Catalyst: ITPR:I(1,4,5)P3 tetramer [endoplasmic reticulum membrane], ligand-gated calcium channel activity (active unit: Ca-channel (closed))
Where:
  STIM1:Calcium = complex of Ca2+, STIM1
  STIM1 Dimer = complex of 2 STIM1
  ITPR:I(1,4,5)P3 tetramer = complex of 4 IP3, Ca-channel (closed)
  IP3 = 1D-myo-inositol 1,4,5-trisphosphate(6-)
  Ca-channel (closed) = any of ITPR1 tetramer, IP3-gated Ca-channel type 2, IP3-gated Ca-channel type 3
  ITPR1 tetramer = complex of 4 ITPR1
  IP3-gated Ca-channel type 2 = complex of 4 ITPR2
  IP3-gated Ca-channel type 3 = complex of 4 ITPR3
References, PMID: 18596693, 18187424, 19249086
Leads to: step 9

9. STIM1 Binds TRPC1
Equation: TRPC1 [plasma membrane] + STIM1 Dimer [endoplasmic reticulum membrane] → STIM1:TRPC1 [plasma membrane]
Where:
  STIM1:TRPC1 = complex of TRPC1, STIM1 Dimer
References, PMID: 18995841, 18843204, 17224452, 22210847, 18326500, 11901194, 18420269, 21408196, 17486119, 16906149
Leads to: step 10

10. Calcium Influx via TRPC1
Equation: Ca2+ [extracellular region] → Ca2+ [cytosol]
Catalyst: STIM1:TRPC1 [plasma membrane], monoatomic cation channel activity (active unit: TRPC1)
References, PMID: 18995841, 17224452, 22210847, 17486119

11. BCAP Signalosome phosphorylates PI(4,5)P2 forming PI(3,4,5)P3
Equation: PIP2 → PIP3
Takes place in: plasma membrane
Catalyst: BCAP Signalosome, 1-phosphatidylinositol-3-kinase activity (active unit: PIK3CD:PIK3R1) (EC 2.7.1.137)
Where:
  BCAP Signalosome = complex of phospho-PIK3AP1, PIK3CD:PIK3R1
  phospho-PIK3AP1: with O4'-phospho-L-tyrosine at 263, O4'-phospho-L-tyrosine at 419, O4'-phospho-L-tyrosine at 444, O4'-phospho-L-tyrosine at 459
References, PMID: 18025150, 1372019, 9235916
Leads to: step 12
Leads on, in another pathway, to: PIP3 recruits PDPK1 to the membrane (in GPVI-mediated activation cascade)

12. PI(3,4,5)P3 (PIP3) binds DAPP1 (BAM32) and DAPP1 is phosphorylated
Equation: PIP3 [plasma membrane] + DAPP1 [cytosol] + ATP [cytosol] → p-Y139-DAPP1:PIP3 [plasma membrane] + ADP [cytosol]
Where:
  p-Y139-DAPP1:PIP3 = complex of PIP3, phospho-DAPP1
  phospho-DAPP1: with O4'-phospho-L-tyrosine at 139
References, PMID: 10983984, 10770799, 10432293, 10880360
Leads to: step 13

13. p-DAPP1 (p-BAM32) binds PLCG2
Equation: p-Y139-DAPP1:PIP3 [plasma membrane] + PLCG2 [cytosol] → p-Y139-DAPP1:PLCG2:PIP3 [plasma membrane]
Where:
  p-Y139-DAPP1:PLCG2:PIP3 = complex of p-Y139-DAPP1:PIP3, PLCG2
References, PMID: 10770799

14. The Immunoglobulin of the BCR binds antigen
Equation: BCR [plasma membrane] + Antigen [extracellular region] → Antigen:BCR [plasma membrane]
Where:
  BCR = complex of CD79B, Homologues of CD79A, IgD
  Homologues of CD79A = any of CD79A
  Antigen:BCR = complex of BCR, Antigen
References, PMID: 20192804, 7592958, 7524079, 803528, 1375264, 2303036, 6335036, 4589993, 1081164, 7927516, 2304550

15. BLNK (SLP-65) Signalosome hydrolyzes phosphatidyinositol bisphosphate forming diacylglycerol and inositol-1,4,5-trisphosphate
Equation: PIP2 [plasma membrane] → IP3 [cytosol] + DAG [plasma membrane]
Catalyst: BLNK (SLP-65) Signalosome [plasma membrane], C-type glycerophospholipase activity (active unit: p-PLC gamma1,2) (EC 3.1.4.3)
Where:
  DAG = 1,2-diacyl-sn-glycerol
  BLNK (SLP-65) Signalosome = complex of Antigen:p-BCR:p-SYK:p-BLNK:CIN85:GRB2:SOS1, p-Y753,Y759,Y1217-PLCG2:PIP3, p-Y223,551-BTK:PIP3, NCK1, VAV1
  p-Y753,Y759,Y1217-PLCG2:PIP3 = complex of PIP3, phospho-PLCG2 {O4'-phospho-L-tyrosine at 753, O4'-phospho-L-tyrosine at 759, O4'-phospho-L-tyrosine at 1217}
  p-Y223,551-BTK:PIP3 = complex of PIP3, p-Y223,Y551-BTK
  p-Y223,Y551-BTK: with O4'-phospho-L-tyrosine at 223, O4'-phospho-L-tyrosine at 551
References, PMID: 1599430, 12181444, 1376928, 1705565, 3500860, 1374290, 2011584
Leads on, in another pathway, to: Protein Kinase C beta (PKC-beta, PRKCB) is activated (in Activation of NF-kappaB in B cells)

Genes (61): A0A8I3NVL7, A0A8I3NWR3, A0A8I3P1N5, A0A8I3P2M2, A0A8I3P3T7, A0A8I3P4X4, A0A8I3P4Y5, A0A8I3P6V2, A0A8I3P941, A0A8I3PD67, A0A8I3PDU9, A0A8I3PL11, A0A8I3PQA6, A0A8I3PT15, A0A8I3PTN6, A0A8I3PUA5, A0A8I3PUN5, A0A8I3PUP2, A0A8I3PUS1, A0A8I3PV91, A0A8I3PVB5, A0A8I3PVC4, A0A8I3PVG3, A0A8I3PWK4, A0A8I3PXN9, A0A8I3PXQ9, A0A8I3PYF1, A0A8I3Q5E2, A0A8I3QCV8, A0A8I3QD99, A0A8I3QE86, A0A8I3QF04, A0A8I3S0G9, A0A8I3S0K3, A0A8I3S6H5, A0A8I3S9C3, A0A8I3SAS3, A0A8I3SAS7, BLNK, BTK, CD19, CD22, CD79A, CD79B, DAPP1, GRB2, ITPR1, ITPR2, ITPR3, NCK1, PIK3AP1, PIK3CD, PIK3R1, PLCG2, PTPN6, SH3KBP1, SOS1, STIM1, SYK, TRPC1, VAV1